Glutathione metabolism in Vibrio nigripulchritudo

Class: Sulfur metabolism. Proteins placed by automatic annotation (unreviewed entries).

Member: glutathione gamma-glutamate hydrolase (EC 3.4.19.13); gamma-glutamyltransferase (EC 2.3.2.2). Genes: ggt (VIBNI_A3803, U4KHR0)
  an S-substituted glutathione + H2O = an S-substituted L-cysteinylglycine + L-glutamate [RHEA:59468]
  glutathione + H2O = L-cysteinylglycine + L-glutamate [RHEA:28807]
  an N-terminal (5-L-glutamyl)-[peptide] + an alpha-amino acid = 5-L-glutamyl amino acid + an N-terminal L-alpha-aminoacyl-[peptide] [RHEA:23904]
